L-threonine biosynthesis in Paenibacillus agilis

Class: Amino-acid biosynthesis. Proteins placed by automatic annotation (unreviewed entries).

Sub-pathway: L-threonine from L-aspartate
Step 1 of 5: aspartate kinase (EC 2.7.2.4). Genes: FPZ44_06780 (A0A559IYS0), dapG (FPZ44_13220, A0A559J219)
  L-aspartate + ATP = 4-phospho-L-aspartate + ADP [RHEA:23776]
Step 2 of 5: aspartate-semialdehyde dehydrogenase (EC 1.2.1.11). Genes: asd (FPZ44_13225, A0A559J221)
  L-aspartate 4-semialdehyde + phosphate + NADP(+) = 4-phospho-L-aspartate + NADPH + H(+) [RHEA:24284]
Step 3 of 5: homoserine dehydrogenase (EC 1.1.1.3). Genes: FPZ44_22580 (A0A559IHX0)
  L-homoserine + NADP(+) = L-aspartate 4-semialdehyde + NADPH + H(+) [RHEA:15761]
Step 4 of 5: homoserine kinase (EC 2.7.1.39). Genes: thrB (FPZ44_22590, A0A559IHW7)
  L-homoserine + ATP = O-phospho-L-homoserine + ADP + H(+) [RHEA:13985]
Step 5 of 5: threonine synthase (EC 4.2.3.1). Genes: FPZ44_22585 (A0A559IHZ9)
  O-phospho-L-homoserine + H2O = L-threonine + phosphate [RHEA:10840]
